L-tryptophan biosynthesis in Ruminococcus bromii

Class: Amino-acid biosynthesis. Proteins placed by automatic annotation (unreviewed entries).

Sub-pathway: L-tryptophan from chorismate
Step 1 of 5: anthranilate synthase (EC 4.1.3.27). Genes: trpE (RBATCC27255_00131, A0A2N0V0B5)
  chorismate + L-glutamine = anthranilate + pyruvate + L-glutamate + H(+) [RHEA:21732]
Step 2 of 5: anthranilate phosphoribosyltransferase (EC 2.4.2.18). Genes: trpD (RBATCC27255_00129, A0A2N0V079)
  N-(5-phospho-beta-D-ribosyl)anthranilate + diphosphate = 5-phospho-alpha-D-ribose 1-diphosphate + anthranilate [RHEA:11768]
Step 3 of 5: phosphoribosylanthranilate isomerase (EC 5.3.1.24). Genes: trpF (RBATCC27255_00912, A0A2N0UVH3)
  N-(5-phospho-beta-D-ribosyl)anthranilate = 1-(2-carboxyphenylamino)-1-deoxy-D-ribulose 5-phosphate [RHEA:21540]
Step 4 of 5: indole-3-glycerol-phosphate synthase (EC 4.1.1.48). Genes: trpC (RBATCC27255_00128, A0A2N0V077)
  1-(2-carboxyphenylamino)-1-deoxy-D-ribulose 5-phosphate + H(+) = (1S,2R)-1-C-(indol-3-yl)glycerol 3-phosphate + CO2 + H2O [RHEA:23476]
Step 5 of 5: tryptophan synthase (EC 4.2.1.20). Genes: trpA (RBATCC27255_00126, A0A2N0V092), trpB_1 (RBATCC27255_00127, A0A2N0V0C1)
  (1S,2R)-1-C-(indol-3-yl)glycerol 3-phosphate + L-serine = D-glyceraldehyde 3-phosphate + L-tryptophan + H2O [RHEA:10532]
